Energy Metabolism in Aeromonas eucrenophila CECT 4224
Subsystem of EMBL GEMs Aeromonas eucrenophila CECT 4224, a genome-scale metabolic model of Aeromonas eucrenophila CECT 4224. It holds 3 reactions and 2 genes.
The model file names no subsystems; reactions are grouped by the subsystem or pathway that their identifiers have in BiGG, VMH, KEGG or MetaCyc, so a group may be only a fragment of its pathway.

1. Quinon:iron(III) oxidoreductase (FERIRDe)
   2 Fe3+ [extracellular space] + Ubiquinol [cytosol] → 2 Fe2+ [extracellular space] + 2 H+ [extracellular space] + Ubiquinone [cytosol]

2. Hydrogenase (menaquinone8: 2 protons) (HYD2)
   2 H+ [cytosol] + H2 [cytosol] + Menaquinone 8 [cytosol] → Menaquinol 8 [cytosol] + 2 H+ [extracellular space]
   Genes: WP_042642412.1 and WP_042642418.1

3. NAD:FAD oxidoreductase (NADFADOR)
   FADH2 + 2 NAD+ + Ferredoxin (reduced form 4:2) ⇌ FAD + 2 NADH + Ferredoxin (oxidized form 4:2)  (cytosol)

Genes: WP_042642412.1, WP_042642418.1